# Chromatin organisation > nucleosome remodeling > SWR1 chromatin remodeling complex > SWR1/NuA4-complexes shared module

Organism: Secale cereale
Source: MapMan bin assignment (PLAZA 5.0)

Chromatin organisation > nucleosome remodeling > SWR1 chromatin remodeling complex > SWR1/NuA4-complexes shared module > component ARP4 (2):
GWHGASIY027890, GWHGASIY031534

Chromatin organisation > nucleosome remodeling > SWR1 chromatin remodeling complex > SWR1/NuA4-complexes shared module > component YAF9 (1):
- GWHGASIY022065

Chromatin organisation > nucleosome remodeling > SWR1 chromatin remodeling complex > SWR1/NuA4-complexes shared module > recruitment factor component SWC4 (1):
- GWHGASIY004573

Identifier: 12.4.4.7
Parent bin: Chromatin organisation > nucleosome remodeling > SWR1 chromatin remodeling complex
Child terms with annotated genes: Chromatin organisation > nucleosome remodeling > SWR1 chromatin remodeling complex > SWR1/NuA4-complexes shared module > component ARP4 (2); Chromatin organisation > nucleosome remodeling > SWR1 chromatin remodeling complex > SWR1/NuA4-complexes shared module > component YAF9 (1); Chromatin organisation > nucleosome remodeling > SWR1 chromatin remodeling complex > SWR1/NuA4-complexes shared module > recruitment factor component SWC4 (1)
